Pantothenate and CoA biosynthesis - Candidatus Methylacidiphilum fumarolicum
KEGG pathway mfh00770
Organism: Candidatus Methylacidiphilum fumarolicum (Prokaryotes > Bacteria > Verrucomicrobiota > Methylacidiphilum)
Derived from the reference map by orthology, which does not show that the pathway is active here.
Class: Metabolism > Metabolism of cofactors and vitamins

Pyrimidine degradation, uracil => beta-alanine, thymine => 3-aminoisobutanoate (module M00046, complete in this genome):
1. Uracil <=> 5,6-Dihydrouracil. 5,6-Dihydrouracil + NAD+ <=> Uracil + NADH + H+ (R00977, EC 1.3.1.1). Catalysed by dihydropyrimidine dehydrogenase (NAD+) subunit PreT: MFUM_1978; dihydropyrimidine dehydrogenase (NAD+) subunit PreA: MFUM_1979.
2. 5,6-Dihydrouracil => 3-Ureidopropionate. 5,6-Dihydrouracil + H2O <=> 3-Ureidopropionate (R02269, EC 3.5.2.2). Catalysed by dihydropyrimidinase: hyuA (MFUM_1980).
3. 3-Ureidopropionate => beta-Alanine. 3-Ureidopropionate + H2O <=> beta-Alanine + CO2 + Ammonia (R00905, EC 3.5.1.6). Catalysed by beta-ureidopropionase / N-carbamoyl-L-amino-acid hydrolase: argE (MFUM_1981).
4. New starting compound: Thymine => (R)-5,6-Dihydrothymine. (R)-5,6-Dihydrothymine + NAD+ <=> Thymine + NADH + H+ (R11026, EC 1.3.1.1). Catalysed by dihydropyrimidine dehydrogenase (NAD+) subunit PreT: MFUM_1978; dihydropyrimidine dehydrogenase (NAD+) subunit PreA: MFUM_1979.
5. (R)-5,6-Dihydrothymine => (R)-3-Ureidoisobutyrate. (R)-5,6-Dihydrothymine + H2O <=> (R)-3-Ureidoisobutyrate (R03055, EC 3.5.2.2). Catalysed by dihydropyrimidinase: hyuA.
6. (R)-3-Ureidoisobutyrate => (R)-3-Amino-2-methylpropanoate. (R)-3-Ureidoisobutyrate + H2O <=> (R)-3-Amino-2-methylpropanoate + CO2 + Ammonia (R04666, EC 3.5.1.6). Catalysed by beta-ureidopropionase / N-carbamoyl-L-amino-acid hydrolase: argE.

Pantothenate biosynthesis, valine/L-aspartate => pantothenate (module M00119, partly present):
1. L-Valine <=> 3-Methyl-2-oxobutanoic acid. L-Valine + 2-Oxoglutarate <=> 3-Methyl-2-oxobutanoic acid + L-Glutamate (R01214, EC 2.6.1.42). Catalysed by branched-chain amino acid aminotransferase: ilvE (MFUM_2247).
2. 3-Methyl-2-oxobutanoic acid => 2-Dehydropantoate. 5,10-Methylenetetrahydrofolate + 3-Methyl-2-oxobutanoic acid + H2O <=> Tetrahydrofolate + 2-Dehydropantoate (R01226, EC 2.1.2.11). Catalysed by 3-methyl-2-oxobutanoate hydroxymethyltransferase: panB (MFUM_2115).
3. 2-Dehydropantoate <=> (R)-Pantoate. (R)-Pantoate + NADP+ <=> 2-Dehydropantoate + NADPH + H+ (R02472, EC 1.1.1.169). Catalysed by 2-dehydropantoate 2-reductase: MFUM_2208.
4. New starting compound: L-Aspartate => beta-Alanine. Reaction R00489. No gene is listed for this step.
5. (R)-Pantoate + beta-Alanine => Pantothenate. ATP + (R)-Pantoate + beta-Alanine <=> AMP + Diphosphate + Pantothenate (R02473, EC 6.3.2.1). Catalysed by pantoate--beta-alanine ligase: panC (MFUM_0269).

Coenzyme A biosynthesis, pantothenate => CoA (module M00120, partly present):
1. Pantothenate => D-4'-Phosphopantothenate. ATP + Pantothenate <=> ADP + D-4'-Phosphopantothenate (R03018, EC 2.7.1.33). Catalysed by type III pantothenate kinase: coaX (MFUM_2003).
2. D-4'-Phosphopantothenate => (R)-4'-Phosphopantothenoyl-L-cysteine. Reaction R04230 or R04231. No gene is listed for this step.
3. (R)-4'-Phosphopantothenoyl-L-cysteine => Pantetheine 4'-phosphate. Reaction R03269. No gene is listed for this step.
4. Pantetheine 4'-phosphate <=> Dephospho-CoA. ATP + Pantetheine 4'-phosphate <=> Diphosphate + Dephospho-CoA (R03035, EC 2.7.7.3). Catalysed by pantetheine-phosphate adenylyltransferase: coaD (MFUM_0687).
5. Dephospho-CoA => CoA. ATP + Dephospho-CoA <=> ADP + CoA (R00130, EC 2.7.1.24). Catalysed by dephospho-CoA kinase: coaE (MFUM_0705).

Further reactions:
Pantetheine 4'-phosphate <=> Dephospho-CoA. Dephospho-CoA + H2O <=> Pantetheine 4'-phosphate + AMP (R03036, EC 3.6.1.9). Catalysed by nucleoside triphosphate diphosphatase: mazG (MFUM_1917).
CoA + Apo-[acyl-carrier protein] => Acyl-carrier protein + Adenosine 3',5'-bisphosphate. CoA + Apo-[acyl-carrier protein] <=> Adenosine 3',5'-bisphosphate + Acyl-carrier protein (R01625, EC 2.7.8.7). Catalysed by holo-[acyl-carrier protein] synthase: acpS (MFUM_1839).
Pyruvate => (S)-2-Acetolactate. (S)-2-Acetolactate + CO2 <=> 2 Pyruvate (R00226, EC 2.2.1.6). Catalysed by acetolactate synthase I/II/III large subunit: ilvB (MFUM_0128); acetolactate synthase I/III small subunit: ilvH (MFUM_2039).
(S)-2-Acetolactate => (R)-2,3-Dihydroxy-3-methylbutanoate. (R)-2,3-Dihydroxy-3-methylbutanoate + NADP+ <=> (S)-2-Acetolactate + NADPH + H+ (R04439, EC 1.1.1.86). Catalysed by ketol-acid reductoisomerase: ilvC (MFUM_2038).
(R)-2,3-Dihydroxy-3-methylbutanoate => 3-Methyl-2-oxobutanoic acid. (R)-2,3-Dihydroxy-3-methylbutanoate <=> 3-Methyl-2-oxobutanoic acid + H2O (R04441, EC 4.2.1.9). Catalysed by dihydroxy-acid dehydratase: ilvD (MFUM_2378).
Pantetheine => Pantetheine 4'-phosphate. ATP + Pantetheine <=> ADP + Pantetheine 4'-phosphate (R02971, EC 2.7.1.33). Catalysed by type III pantothenate kinase: coaX.
N-((R)-Pantothenoyl)-L-cysteine => (R)-4'-Phosphopantothenoyl-L-cysteine. ATP + N-((R)-Pantothenoyl)-L-cysteine <=> ADP + (R)-4'-Phosphopantothenoyl-L-cysteine (R04391, EC 2.7.1.33). Catalysed by type III pantothenate kinase: coaX.

Modules complete in this genome:
Valine/isoleucine biosynthesis, pyruvate => valine / 2-oxobutanoate => isoleucine (M00019)
Pyrimidine degradation, uracil => beta-alanine, thymine => 3-aminoisobutanoate (M00046)
